One subsystem of modelBC (27410/27410-2020-group-project-group-7_vibrio-natriegens), a genome-scale metabolic model of Vibrio natriegens NBRC 15636 = ATCC 14048 = DSM 759: 3 reactions and 3 genes.
The model file names no subsystems; reactions are grouped by the subsystem or pathway that their identifiers have in BiGG, VMH, KEGG or MetaCyc, so a group may be only a fragment of its pathway.

reaction | equation | compartment | EC | gene rule | PMID
Glycine C acetyltransferase  irreversible | L-2-Amino-3-oxobutanoate + CoA → Acetyl-CoA + Glycine | cytosol | 2.3.1.37 | WP_020333441.1 | -
L-allo-Threonine Aldolase | L-Allo-threonine → Acetaldehyde + Glycine | cytosol | 4.1.2.5 | WP_020333718.1 or WP_020334819.1 | -
Threonine aldolase | L-Threonine → Acetaldehyde + Glycine | cytosol | 4.1.2.5 | WP_020333718.1 or WP_020334819.1 | -

Subsystem: Glycine, serine, alanine, and threonine metabolism